Organism: Spirodela intermedia. Proteins placed by automatic annotation (unreviewed entries).

Sub-pathway: (S)-tetrahydrodipicolinate from L-aspartate
Step 1 of 4: aspartate kinase (EC 2.7.2.4). Genes: SI8410_05007017 (A0A7I8KGR5)
  L-aspartate + ATP = 4-phospho-L-aspartate + ADP [RHEA:23776]
Step 1 of 4: aspartate kinase (EC 2.7.2.4); homoserine dehydrogenase (EC 1.1.1.3). Genes: SI8410_09013376 (A0A7I8L055)
  L-aspartate + ATP = 4-phospho-L-aspartate + ADP [RHEA:23776]
  L-homoserine + NAD(+) = L-aspartate 4-semialdehyde + NADH + H(+) [RHEA:15757]
  L-homoserine + NADP(+) = L-aspartate 4-semialdehyde + NADPH + H(+) [RHEA:15761]
Step 2 of 4: aspartate-semialdehyde dehydrogenase (EC 1.2.1.11). Genes: SI8410_09012853 (A0A7I8KYU4)
  L-aspartate 4-semialdehyde + phosphate + NADP(+) = 4-phospho-L-aspartate + NADPH + H(+) [RHEA:24284]
Step 3 of 4: 4-hydroxy-tetrahydrodipicolinate synthase (EC 4.3.3.7). Genes: SI8410_06008299 (A0A7I8KKG1)
  L-aspartate 4-semialdehyde + pyruvate = (2S,4S)-4-hydroxy-2,3,4,5-tetrahydrodipicolinate + H2O + H(+) [RHEA:34171]

Sub-pathway: DL-2,6-diaminopimelate from LL-2,6-diaminopimelate
Step 1 of 1: diaminopimelate epimerase (EC 5.1.1.7). Genes: SI8410_01001617 (A0A7I8JZU7)
  (2S,6S)-2,6-diaminopimelate = meso-2,6-diaminopimelate [RHEA:15393]

Pathway: L-lysine biosynthesis via DAP pathway (amino-acid biosynthesis) in Spirodela intermedia.
